Siroheme biosynthesis in Komagataella phaffii GS115

Class: Porphyrin-containing compound metabolism. Proteins placed by automatic annotation (unreviewed entries).

Sub-pathway: sirohydrochlorin from precorrin-2
Step 1 of 1: precorrin-2 dehydrogenase (EC 1.3.1.76). Genes: PAS_chr1-4_0222 (C4QXT3)
  precorrin-2 + NAD(+) = sirohydrochlorin + NADH + 2 H(+) [RHEA:15613]
